Coccomyxa subellipsoidea C-169: enzymatic reactions outside pathways, EC 2.2

Source: CsubellipsoideaCyc

Reactions:
- H+ + isochorismate + 2-oxoglutarate <=> 2-succinyl-5-enolpyruvoyl-6-hydroxy-3-cyclohexene-1-carboxylate + CO2 (EC 2.2.1.9; 2.5.1.64-RXN)
   enzyme: 2-succinyl-5-enolpyruvyl-6-hydroxy-3-cyclohexene-1-carboxylate synthase, encoded by 11397; evidence: computational
